A KEGG organism pathway
Organism: Klebsiella quasipneumoniae (Prokaryotes > Bacteria > Enterobacteria > Klebsiella)
Derived from the reference map by orthology, which does not show that the pathway is active here.

Reaction sequence 1
1) L-Glutamate => gamma-L-Glutamyl-L-cysteine. ATP + L-Glutamate + L-Cysteine <=> ADP + Orthophosphate + gamma-L-Glutamyl-L-cysteine (R00894, EC 6.3.2.2). Catalysed by glutamate---cysteine ligase: AVR78_24880; glutamate---cysteine ligase / carboxylate-amine ligase: AVR78_11440.
2) gamma-L-Glutamyl-L-cysteine => Glutathione. ATP + gamma-L-Glutamyl-L-cysteine + Glycine <=> ADP + Orthophosphate + Glutathione (R00497, EC 6.3.2.3). Catalysed by glutathione synthase: AVR78_00790.

Further reactions
  5-Oxoproline => L-Glutamate. ATP + 5-Oxoproline + 2 H2O <=> ADP + Orthophosphate + L-Glutamate (R00251, EC 3.5.2.9). Catalysed by 5-oxoprolinase (ATP-hydrolysing) subunit A: AVR78_12320; 5-oxoprolinase (ATP-hydrolysing) subunit B: AVR78_12310; 5-oxoprolinase (ATP-hydrolysing) subunit C: AVR78_12315.
  NADPH + Glutathione disulfide => NADP+ + Glutathione. 2 Glutathione + NADP+ <=> Glutathione disulfide + NADPH + H+ (R00115, EC 1.8.1.7). Catalysed by glutathione reductase (NADPH): AVR78_03210.
  Glutathione => Glutathione disulfide. Hydrogen peroxide + 2 Glutathione <=> Glutathione disulfide + 2 H2O (R00274, EC 1.11.1.9). Catalysed by glutathione peroxidase: AVR78_15335, AVR78_19940.
  Glutathione => Cys-Gly + L-Glutamate. Glutathione + H2O <=> Cys-Gly + L-Glutamate (R00494, EC 3.4.19.13). Catalysed by gamma-glutamyltranspeptidase / glutathione hydrolase: AVR78_02885.
  Cys-Gly => Glycine + L-Cysteine. Cys-Gly + H2O <=> L-Cysteine + Glycine (R00899, EC 3.4.11.1, 3.4.11.2, 3.4.11.23, 3.4.13.-). Catalysed by leucyl aminopeptidase: AVR78_07220; aminopeptidase N: AVR78_13625; dipeptidase D: AVR78_09505; PepB aminopeptidase: AVR78_23870.
  Glutathione + L-Amino acid => (5-L-Glutamyl)-L-amino acid + Cys-Gly. Glutathione + L-Amino acid <=> Cys-Gly + (5-L-Glutamyl)-L-amino acid (R01262, EC 2.3.2.2). Catalysed by gamma-glutamyltranspeptidase / glutathione hydrolase: AVR78_02885.
  Spermidine + Glutathione => Glutathionylspermidine. ATP + Glutathione + Spermidine <=> ADP + Orthophosphate + Glutathionylspermidine (R01917, EC 6.3.1.8). Catalysed by glutathionylspermidine amidase/synthetase: AVR78_00945.
  Glutathionylspermidine => Spermidine + Glutathione. Glutathionylspermidine + H2O <=> Glutathione + Spermidine (R01918, EC 3.5.1.78). Catalysed by glutathionylspermidine amidase/synthetase: AVR78_00945.
  RX + Glutathione => R-S-Glutathione. RX + Glutathione <=> Halide + R-S-Glutathione (R03522, EC 2.5.1.18). Catalysed by glutathione S-transferase: AVR78_13080, AVR78_18915, AVR78_17840, AVR78_22750, AVR78_03215, AVR78_06210, AVR78_09625.
  R-S-Glutathione => R-S-Cysteinylglycine + L-Glutamate. R-S-Glutathione + H2O <=> R-S-Cysteinylglycine + L-Glutamate (R03916, EC 2.3.2.2). Catalysed by gamma-glutamyltranspeptidase / glutathione hydrolase: AVR78_02885.
  R-S-Cysteinylglycine => S-Substituted L-cysteine + Glycine. R-S-Cysteinylglycine + H2O <=> S-Substituted L-cysteine + Glycine (R04951, EC 3.4.11.1, 3.4.11.2, 3.4.11.23, 3.4.13.-). Catalysed by leucyl aminopeptidase: AVR78_07220; aminopeptidase N: AVR78_13625; dipeptidase D: AVR78_09505; PepB aminopeptidase: AVR78_23870.
  Glutathione <=> Cys-Gly + 5-Oxoproline (R11861, EC 4.3.2.7). Catalysed by glutathione-specific gamma-glutamylcyclotransferase: AVR78_20275.
  NADP+ => NADPH. Isocitrate + NADP+ <=> 2-Oxoglutarate + CO2 + NADPH + H+ (R00267, EC 1.1.1.42). Catalysed by isocitrate dehydrogenase: AVR78_14785.
  NADP+ => NADPH. 6-Phospho-D-gluconate + NADP+ <=> D-Ribulose 5-phosphate + CO2 + NADPH + H+ (R01528, EC 1.1.1.44). Catalysed by 6-phosphogluconate dehydrogenase: AVR78_21745.
  NADP+ => NADPH. beta-D-Glucose 6-phosphate + NADP+ <=> D-Glucono-1,5-lactone 6-phosphate + NADPH + H+ (R02736, EC 1.1.1.363, 1.1.1.49). Catalysed by glucose-6-phosphate 1-dehydrogenase: AVR78_20935.
  L-Ornithine => Putrescine. L-Ornithine <=> Putrescine + CO2 (R00670, EC 4.1.1.17). Catalysed by ornithine decarboxylase: AVR78_00895.
  Putrescine => Spermidine. S-Adenosylmethioninamine + Putrescine <=> 5'-Methylthioadenosine + Spermidine (R01920, EC 2.5.1.16). Catalysed by spermidine synthase: AVR78_08865.
  Cadaverine => Aminopropylcadaverine. S-Adenosylmethioninamine + Cadaverine <=> 5'-Methylthioadenosine + Aminopropylcadaverine (R08359, EC 2.5.1.16). Catalysed by spermidine synthase: AVR78_08865.

This pathway is Glutathione metabolism - Klebsiella quasipneumoniae.
KEGG pathway kqu00480
Class: Metabolism > Metabolism of other amino acids

Modules complete in this genome
  Glutathione biosynthesis, glutamate => glutathione (M00118)
